Protein modification > targeting peptide maturation > mitochondrion > IMP inner mitochondrial membrane signal peptidase heterodimer
Secale cereale, MapMan bin assignment (PLAZA 5.0)

Identifier: 18.11.2.1
Parent bin: Protein modification > targeting peptide maturation > mitochondrion
Child terms with annotated genes: Protein modification > targeting peptide maturation > mitochondrion > IMP inner mitochondrial membrane signal peptidase heterodimer > component IMP1 (1); Protein modification > targeting peptide maturation > mitochondrion > IMP inner mitochondrial membrane signal peptidase heterodimer > component IMP2 (3)

Protein modification > targeting peptide maturation > mitochondrion > IMP inner mitochondrial membrane signal peptidase heterodimer > component IMP1 (1):
GWHGASIY023813

Protein modification > targeting peptide maturation > mitochondrion > IMP inner mitochondrial membrane signal peptidase heterodimer > component IMP2 (3):
GWHGASIY027220, GWHGASIY027222, GWHGASIY037409
